Glutathione biosynthesis in Tepidiphilus thermophilus

Class: Sulfur metabolism. Proteins placed by automatic annotation (unreviewed entries).

Sub-pathway: glutathione from L-cysteine and L-glutamate
Step 2 of 2: glutathione synthase (EC 6.3.2.3). Genes: gshB (Ga0061068_104210, A0A0K6IVG4)
  gamma-L-glutamyl-L-cysteine + glycine + ATP = glutathione + ADP + phosphate + H(+) [RHEA:13557]
